Lycopene biosynthesis in Volvox reticuliferus

Class: Carotenoid biosynthesis. Proteins placed by automatic annotation (unreviewed entries).

Member: 15-cis-phytoene desaturase (EC 1.3.5.5). Genes: Vretifemale_896 (A0A8J4D8N0)
  2 a plastoquinone + 15-cis-phytoene = 9,9',15-tri-cis-zeta-carotene + 2 a plastoquinol [RHEA:30287]
Member: 9,9'-di-cis-zeta-carotene desaturase (EC 1.3.5.6). Genes: Vretifemale_20374 (A0A8J4G1K3)
  9,9'-di-cis-zeta-carotene + 2 a quinone = 7,7',9,9'-tetra-cis-lycopene + 2 a quinol [RHEA:30955]
Member: prolycopene isomerase (EC 5.2.1.13). Genes: Vretifemale_4713 (A0A8J4C4V5)
  7,7',9,9'-tetra-cis-lycopene = all-trans-lycopene [RHEA:30971]
